GUCY2D
Organism: Macaca mulatta

Ligands in cell-cell communication lists:
- GUCA2B: listed by ConnectomeDB2025; inferred from the human pair; PMID 9698373